MapMan bin: Coenzyme metabolism > chlorophyll metabolism > chlorophyll homeostasis
Species: Carpinus fangiana
Database: MapMan bin assignment (PLAZA 5.0)
Identifier: 7.13.3
Parent bin: Coenzyme metabolism > chlorophyll metabolism
Child terms with annotated genes: Coenzyme metabolism > chlorophyll metabolism > chlorophyll homeostasis > regulatory factor (BCM) (1)

Coenzyme metabolism > chlorophyll metabolism > chlorophyll homeostasis > regulatory factor (BCM) (1):
Cfa012429
